A KEGG organism pathway
Organism: Desulfomonile tiedjei (Prokaryotes > Bacteria > Thermodesulfobacteriota > Desulfomonile)
Genes are placed on KEGG's reference pathway by orthology. The organism may not use every step.

Reaction sequence 1:
1) Phosphoenolpyruvate + D-Erythrose 4-phosphate => 2-Dehydro-3-deoxy-D-arabino-heptonate 7-phosphate. Phosphoenolpyruvate + D-Erythrose 4-phosphate + H2O <=> 2-Dehydro-3-deoxy-D-arabino-heptonate 7-phosphate + Orthophosphate (R01826, EC 2.5.1.54). Catalysed by 3-deoxy-7-phosphoheptulonate synthase: Desti_1323.
2) 2-Dehydro-3-deoxy-D-arabino-heptonate 7-phosphate => 3-Dehydroquinate. 2-Dehydro-3-deoxy-D-arabino-heptonate 7-phosphate <=> 3-Dehydroquinate + Orthophosphate (R03083, EC 4.2.3.4). Catalysed by shikimate kinase / 3-dehydroquinate synthase: Desti_1328.
3) 3-Dehydroquinate <=> 3-Dehydroshikimate. 3-Dehydroquinate <=> 3-Dehydroshikimate + H2O (R03084, EC 4.2.1.10). Catalysed by 3-dehydroquinate dehydratase II: Desti_1318.
4) 3-Dehydroshikimate <=> Shikimate. Shikimate + NADP+ <=> 3-Dehydroshikimate + NADPH + H+ (R02413, EC 1.1.1.25). Catalysed by shikimate dehydrogenase: Desti_1326.
5) Shikimate => Shikimate 3-phosphate. ATP + Shikimate <=> ADP + Shikimate 3-phosphate (R02412, EC 2.7.1.71). Catalysed by shikimate kinase / 3-dehydroquinate synthase: Desti_1328.
6) Shikimate 3-phosphate <=> 5-O-(1-Carboxyvinyl)-3-phosphoshikimate. Phosphoenolpyruvate + Shikimate 3-phosphate <=> Orthophosphate + 5-O-(1-Carboxyvinyl)-3-phosphoshikimate (R03460, EC 2.5.1.19). Catalysed by 3-phosphoshikimate 1-carboxyvinyltransferase: Desti_1325.
7) 5-O-(1-Carboxyvinyl)-3-phosphoshikimate => Chorismate. 5-O-(1-Carboxyvinyl)-3-phosphoshikimate <=> Chorismate + Orthophosphate (R01714, EC 4.2.3.5). Catalysed by chorismate synthase: Desti_1327.

Reaction sequence 2:
1) Chorismate => Anthranilate. Chorismate + Ammonia <=> Anthranilate + Pyruvate + H2O (R00985, EC 4.1.3.27). Catalysed by anthranilate synthase component I: Desti_4111; anthranilate synthase component II: Desti_4112. Alternatively: Chorismate + L-Glutamine <=> Anthranilate + Pyruvate + L-Glutamate (R00986, EC 4.1.3.27). Catalysed by anthranilate synthase component I: Desti_4111; anthranilate synthase component II: Desti_4112.
2) Anthranilate <=> N-(5-Phospho-D-ribosyl)anthranilate. N-(5-Phospho-D-ribosyl)anthranilate + Diphosphate <=> Anthranilate + 5-Phospho-alpha-D-ribose 1-diphosphate (R01073, EC 2.4.2.18). Catalysed by anthranilate phosphoribosyltransferase: Desti_0988, Desti_4113.
3) N-(5-Phospho-D-ribosyl)anthranilate <=> 1-(2-Carboxyphenylamino)-1-deoxy-D-ribulose 5-phosphate (R03509, EC 5.3.1.24). Catalysed by phosphoribosylanthranilate isomerase: Desti_3783, Desti_4115.
4) 1-(2-Carboxyphenylamino)-1-deoxy-D-ribulose 5-phosphate <=> Indoleglycerol phosphate. 1-(2-Carboxyphenylamino)-1-deoxy-D-ribulose 5-phosphate <=> Indoleglycerol phosphate + CO2 + H2O (R03508, EC 4.1.1.48). Catalysed by indole-3-glycerol phosphate synthase: Desti_4114.
5) Indoleglycerol phosphate <=> L-Tryptophan. L-Serine + Indoleglycerol phosphate <=> L-Tryptophan + D-Glyceraldehyde 3-phosphate + H2O (R02722, EC 4.2.1.20). Catalysed by tryptophan synthase alpha chain: Desti_4117; tryptophan synthase beta chain: Desti_4116; tryptophan synthase beta chain: Desti_1266.

Further reactions:
Chorismate <=> Prephenate (R01715, EC 5.4.99.5). Catalysed by chorismate mutase / prephenate dehydratase: Desti_1322.
Prephenate => Phenylpyruvate. Prephenate <=> Phenylpyruvate + H2O + CO2 (R01373, EC 4.2.1.51). Catalysed by chorismate mutase / prephenate dehydratase: Desti_1322.
Phenylpyruvate <=> L-Phenylalanine. L-Phenylalanine + 2-Oxoglutarate <=> Phenylpyruvate + L-Glutamate (R00694, EC 2.6.1.1, 2.6.1.9). Catalysed by aspartate aminotransferase: Desti_3628; histidinol-phosphate aminotransferase: Desti_3578, Desti_3894; aspartate aminotransferase: Desti_3051.
3-(4-Hydroxyphenyl)pyruvate <=> L-Tyrosine. L-Tyrosine + 2-Oxoglutarate <=> 3-(4-Hydroxyphenyl)pyruvate + L-Glutamate (R00734, EC 2.6.1.1, 2.6.1.9). Catalysed by aspartate aminotransferase: Desti_3628; histidinol-phosphate aminotransferase: Desti_3578, Desti_3894; aspartate aminotransferase: Desti_3051.
L-Arogenate => L-Phenylalanine. L-Arogenate <=> L-Phenylalanine + H2O + CO2 (R00691, EC 4.2.1.51). Catalysed by chorismate mutase / prephenate dehydratase: Desti_1322.
Indoleglycerol phosphate <=> Indole. Indoleglycerol phosphate <=> Indole + D-Glyceraldehyde 3-phosphate (R02340, EC 4.2.1.20). Catalysed by tryptophan synthase alpha chain: Desti_4117; tryptophan synthase beta chain: Desti_4116; tryptophan synthase beta chain: Desti_1266.
Indole => L-Tryptophan. L-Serine + Indole <=> L-Tryptophan + H2O (R00674, EC 4.2.1.20). Catalysed by tryptophan synthase alpha chain: Desti_4117; tryptophan synthase beta chain: Desti_4116; tryptophan synthase beta chain: Desti_1266.

This pathway is Phenylalanine, tyrosine and tryptophan biosynthesis - Desulfomonile tiedjei.
KEGG pathway dti00400
Class: Metabolism > Amino acid metabolism

Modules complete in this genome:
Shikimate pathway, phosphoenolpyruvate + erythrose-4P => chorismate (M00022)
Tryptophan biosynthesis, chorismate => tryptophan (M00023)
